Dimethylallyl diphosphate biosynthesis in Comamonas terrigena

Class: Isoprenoid biosynthesis. Proteins placed by automatic annotation (unreviewed entries).

Sub-pathway: dimethylallyl diphosphate from (2E)-4-hydroxy-3-methylbutenyl diphosphate
Step 1 of 1: 4-hydroxy-3-methylbut-2-enyl diphosphate reductase (EC 1.17.7.4). Genes: ispH (CRM82_08245, A0A2A7V0D0)
  dimethylallyl diphosphate + 2 oxidized [2Fe-2S]-[ferredoxin] + H2O = (2E)-4-hydroxy-3-methylbut-2-enyl diphosphate + 2 reduced [2Fe-2S]-[ferredoxin] + 2 H(+) [RHEA:24825]
  isopentenyl diphosphate + 2 oxidized [2Fe-2S]-[ferredoxin] + H2O = (2E)-4-hydroxy-3-methylbut-2-enyl diphosphate + 2 reduced [2Fe-2S]-[ferredoxin] + 2 H(+) [RHEA:24488]
